Organism: Aspergillus welwitschiae. Proteins placed by automatic annotation (unreviewed entries).

Sub-pathway: L-valine from pyruvate
Step 1 of 4: acetolactate synthase (EC 2.2.1.6). Genes: BDQ94DRAFT_162770 (A0A3F3PP39), BDQ94DRAFT_141548 (A0A3F3Q5N1)
  2 pyruvate + H(+) = (2S)-2-acetolactate + CO2 [RHEA:25249]
Step 2 of 4: ketol-acid reductoisomerase (NADP(+)) (EC 1.1.1.86); ketol-acid reductoisomerase [NAD(P)(+)] (EC 1.1.1.383). Genes: BDQ94DRAFT_171042 (A0A3F3Q1H4)
  (2R)-2,3-dihydroxy-3-methylbutanoate + NADP(+) = (2S)-2-acetolactate + NADPH + H(+) [RHEA:22068]
  (2R,3R)-2,3-dihydroxy-3-methylpentanoate + NADP(+) = (S)-2-ethyl-2-hydroxy-3-oxobutanoate + NADPH + H(+) [RHEA:13493]
Step 3 of 4: dihydroxy-acid dehydratase (EC 4.2.1.9). Genes: BDQ94DRAFT_150285 (A0A3F3PT34), BDQ94DRAFT_135650 (A0A3F3QHI0)
  (2R)-2,3-dihydroxy-3-methylbutanoate = 3-methyl-2-oxobutanoate + H2O [RHEA:24809]
  (2R,3R)-2,3-dihydroxy-3-methylpentanoate = (S)-3-methyl-2-oxopentanoate + H2O [RHEA:27694]
Step 3 of 4: dihydroxy-acid dehydratase (EC 4.2.1.9). Genes: BDQ94DRAFT_118840 (A0A3F3PK25), BDQ94DRAFT_141014 (A0A3F3Q6W0)
  (2R,3R)-2,3-dihydroxy-3-methylpentanoate = (S)-3-methyl-2-oxopentanoate + H2O [RHEA:27694]
  (2R)-2,3-dihydroxy-3-methylbutanoate = 3-methyl-2-oxobutanoate + H2O [RHEA:24809]

Not placed at a step:
Other members. Genes: BDQ94DRAFT_142172 (A0A3F3Q4M6)

Pathway: L-valine biosynthesis (amino-acid biosynthesis) in Aspergillus welwitschiae.
